Pathway: Lipopolysaccharide biosynthesis - Petrimonas sp. IBARAKI
KEGG pathway pet00540
Organism: Petrimonas sp. IBARAKI (Prokaryotes > Bacteria > Bacteroidota > Petrimonas)
Projected from a reference pathway through KEGG orthologs, so not all of it need apply to this organism.
Only part of this genome's gene assignments is listed here.
Class: Metabolism > Glycan biosynthesis and metabolism

## KDO2-lipid A biosynthesis, Raetz pathway, LpxL-LpxM type (module M00060, partly present)
(1) UDP-N-acetyl-alpha-D-glucosamine => UDP-3-O-(3-hydroxytetradecanoyl)-N-acetylglucosamine. (3R)-3-Hydroxytetradecanoyl-[acyl-carrier protein] + UDP-N-acetyl-alpha-D-glucosamine <=> Acyl-carrier protein + UDP-3-O-(3-hydroxytetradecanoyl)-N-acetylglucosamine (R04567, EC 2.3.1.129). Catalysed by UDP-N-acetylglucosamine acyltransferase: PEIBARAKI_4952.
(2) UDP-3-O-(3-hydroxytetradecanoyl)-N-acetylglucosamine => UDP-3-O-(3-hydroxytetradecanoyl)-D-glucosamine. UDP-3-O-(3-hydroxytetradecanoyl)-N-acetylglucosamine + H2O <=> UDP-3-O-(3-hydroxytetradecanoyl)-D-glucosamine + Acetate (R04587, EC 3.5.1.108). Catalysed by UDP-3-O-[3-hydroxymyristoyl] N-acetylglucosamine deacetylase / 3-hydroxyacyl-[acyl-carrier-protein] dehydratase: PEIBARAKI_4953.
(3) UDP-3-O-(3-hydroxytetradecanoyl)-D-glucosamine => UDP-2,3-bis(3-hydroxytetradecanoyl)glucosamine. UDP-3-O-(3-hydroxytetradecanoyl)-D-glucosamine + (3R)-3-Hydroxytetradecanoyl-[acyl-carrier protein] <=> UDP-2,3-bis(3-hydroxytetradecanoyl)glucosamine + Acyl-carrier protein (R04550, EC 2.3.1.191). Catalysed by UDP-3-O-[3-hydroxymyristoyl] glucosamine N-acyltransferase: PEIBARAKI_4954.
(4) UDP-2,3-bis(3-hydroxytetradecanoyl)glucosamine => Lipid X. UDP-2,3-bis(3-hydroxytetradecanoyl)glucosamine + H2O <=> UMP + Lipid X (R04549, EC 3.6.1.54). Catalysed by UDP-2,3-diacylglucosamine hydrolase: PEIBARAKI_6924.
(5) UDP-2,3-bis(3-hydroxytetradecanoyl)glucosamine + Lipid X => Lipid A disaccharide. UDP-2,3-bis(3-hydroxytetradecanoyl)glucosamine + Lipid X <=> UDP + Lipid A disaccharide (R04606, EC 2.4.1.182). Catalysed by lipid-A-disaccharide synthase: PEIBARAKI_6699.
(6) Lipid A disaccharide => 2,3,2'3'-Tetrakis(3-hydroxytetradecanoyl)-D-glucosaminyl-1,6-beta-D-glucosamine 1,4'-bisphosphate. ATP + Lipid A disaccharide <=> ADP + 2,3,2'3'-Tetrakis(3-hydroxytetradecanoyl)-D-glucosaminyl-1,6-beta-D-glucosamine 1,4'-bisphosphate (R04657, EC 2.7.1.130). Catalysed by tetraacyldisaccharide 4'-kinase: PEIBARAKI_4857.
(7) 2,3,2'3'-Tetrakis(3-hydroxytetradecanoyl)-D-glucosaminyl-1,6-beta-D-glucosamine 1,4'-bisphosphate => 3-Deoxy-D-manno-octulosonyl-lipid IV(A). Reaction R04658.
(8) 3-Deoxy-D-manno-octulosonyl-lipid IV(A) => KDO2-lipid IVA. Reaction R05074.
(9) KDO2-lipid IVA => Lauroyl-KDO2-lipid IV(A). Dodecanoyl-[acyl-carrier protein] + KDO2-lipid IVA <=> Lauroyl-KDO2-lipid IV(A) + Acyl-carrier protein (R05146, EC 2.3.1.241). Catalysed by Kdo2-lipid IVA lauroyltransferase/acyltransferase: PEIBARAKI_6057.
(10) Lauroyl-KDO2-lipid IV(A) => KDO2-lipid A. Reaction R05075.

## Further reactions
* Octadecanoyl-[acyl-carrier protein] + H. pylori KDO2-lipid IVA <=> Stearoyl-KDO2-lipid IVA + Acyl-carrier protein (R12193, EC 2.3.1.-). Catalysed by Kdo2-lipid IVA lauroyltransferase/acyltransferase: PEIBARAKI_6057.
